Organism: Medicago truncatula
Source: MapMan bin assignment (PLAZA 5.0)

Genes assigned to this bin (1):
- Medtr1g022450

MapMan bin: Protein biosynthesis > organelle machinery > plastidial ribosome > large ribosomal subunit proteome > component psRPL31
Identifier: 17.7.2.1.26
Parent bin: Protein biosynthesis > organelle machinery > plastidial ribosome > large ribosomal subunit proteome
